Cellulose degradation in Viridothelium virens

Class: Glycan metabolism. Proteins placed by automatic annotation (unreviewed entries).

Other members. Genes: EV356DRAFT_518674 (A0A6A6H009), EV356DRAFT_535426 (A0A6A6H178), EV356DRAFT_176271 (A0A6A6H826), EV356DRAFT_185795 (A0A6A6H919)
